MapMan bin: Protein homeostasis > ubiquitin-proteasome system > ubiquitin-fold protein deconjugation > ubiquitin deconjugation > UBP deubiquitinase activities > deubiquitinase (UBP27)
Species: Daucus carota
Database: MapMan bin assignment (PLAZA 5.0)
Identifier: 19.2.3.1.1.12
Parent bin: Protein homeostasis > ubiquitin-proteasome system > ubiquitin-fold protein deconjugation > ubiquitin deconjugation > UBP deubiquitinase activities

Genes assigned to this bin (1):
- DCAR_011465
